Cell cycle organisation > organellar DNA replication > type-Ia DNA topoisomerase
Oropetium thomaeum, MapMan bin assignment (PLAZA 5.0)

Identifier: 13.5.4
Parent bin: Cell cycle organisation > organellar DNA replication

Genes assigned to this bin (1):
- Ot_Chr2_gn32431
